TRNA-queuosine biosynthesis in Zhouia amylolytica AD3

Class: tRNA modification. Proteins placed by automatic annotation (unreviewed entries).

Member: tRNA-guanosine(34) preQ1 transglycosylase (EC 2.4.2.29). Genes: tgt (P278_19110, W2UNV6)
  7-aminomethyl-7-carbaguanine + guanosine(34) in tRNA = 7-aminomethyl-7-carbaguanosine(34) in tRNA + guanine [RHEA:24104]
Member: S-adenosylmethionine:tRNA ribosyltransferase-isomerase (EC 2.4.99.17). Genes: queA (P278_21680, W2ULE5)
  7-aminomethyl-7-carbaguanosine(34) in tRNA + S-adenosyl-L-methionine = epoxyqueuosine(34) in tRNA + adenine + L-methionine + 2 H(+) [RHEA:32155]
Member: epoxyqueuosine reductase (EC 1.17.99.6). Genes: queG (P278_23310, W2UK74)
  epoxyqueuosine(34) in tRNA + AH2 = queuosine(34) in tRNA + A + H2O [RHEA:32159]
